A KEGG organism pathway
Organism: Vibrio pelagius (Prokaryotes > Bacteria > other Gammaproteobacteria > Vibrio)
The steps and any description are KEGG's general ones. This genome's genes are matched to them by orthology.

## Reactions
  Benzoyl phosphate => Benzoate. Benzoyl phosphate + H2O <=> Benzoate + Orthophosphate (R01421, EC 3.6.1.7). Catalysed by acylphosphatase: yccX (LZI70_00025).
  Phenol => 4-Hydroxybenzoate. 4-Hydroxybenzoate <=> Phenol + CO2 (R01238, EC 4.1.1.61). Catalysed by flavin prenyltransferase: LZI70_08735.

Name of this pathway: Aminobenzoate degradation - Vibrio pelagius
KEGG pathway vpg00627
Class: Metabolism > Xenobiotics biodegradation and metabolism
